A KEGG organism pathway
Organism: Thermoanaerobacter wiegelii (Prokaryotes > Bacteria > Clostridia > Thermoanaerobacter)
Derived from the reference map by orthology, which does not show that the pathway is active here.

[Interactions and regulation (reference wiring, genes placed by orthology)]
* Thewi_2296 [ptsI] activates Thewi_1791 [ptsH] by phosphorylation.
* Thewi_1791 [ptsH] activates Thewi_0320 [crr]/Thewi_0529 [crr], Thewi_0528 [nagE], the complex of Thewi_0364 [celB]/Thewi_0687 [celB] + Thewi_0363 [celA]/Thewi_0686 [celA] + Thewi_0373 [celC]/Thewi_0688 [celC], Thewi_0395 [cmtB]/Thewi_0393 [mtlA], the complex of Thewi_2120 [manZ] + Thewi_2131 [manY] + Thewi_1907 [manXa]/Thewi_1911 [manXa]/Thewi_2119 [manXa], Thewi_0213 [agaF], the complex of Thewi_0210 [agaB] + Thewi_0213 [agaF] + Thewi_0212 [agaD] + Thewi_0211 [agaC], the complex of Thewi_0313 [srlE] + Thewi_0316 [srlB] + Thewi_0312 [srlA], the complex of Thewi_0196 [gatB] + Thewi_0197 [gatC] + Thewi_0189 [gatA], the complex of Thewi_0302 [ulaA] + Thewi_0301 [ulaB] and the complex of Thewi_1906 [dgaB]/Thewi_1910 [dgaB]/Thewi_2122 [dgaB] + Thewi_1908 [dgaD] + Thewi_1909 [dgaC] by phosphorylation.
* Thewi_0320 [crr]/Thewi_0529 [crr] is linked to D-Glucose 6-phosphate (relation type not given).
* The complex of Thewi_2120 [manZ] + Thewi_2131 [manY] + Thewi_1907 [manXa]/Thewi_1911 [manXa]/Thewi_2119 [manXa] is linked to D-Mannose 6-phosphate (relation type not given).
* Thewi_0528 [nagE] is linked to N-Acetyl-D-glucosamine 6-phosphate (relation type not given).
* Thewi_0320 [crr]/Thewi_0529 [crr] is linked to Maltose 6'-phosphate/D-Glucose 6-phosphate (relation type not given).
* Thewi_0320 [crr]/Thewi_0529 [crr] is linked to Arbutin 6-phosphate/Salicin 6-phosphate/6-Phospho-beta-D-glucosyl-(1,4)-D-glucose (relation type not given).
* The complex of Thewi_0210 [agaB] + Thewi_0213 [agaF] + Thewi_0212 [agaD] + Thewi_0211 [agaC] is linked to D-Galactosamine 6-phosphate (relation type not given).
* Thewi_0213 [agaF] is linked to N-Acetyl-D-galactosamine 6-phosphate (relation type not given).
* Thewi_0320 [crr]/Thewi_0529 [crr] is linked to N-Acetylmuramic acid 6-phosphate (relation type not given).
* Thewi_0320 [crr]/Thewi_0529 [crr] is linked to alpha,alpha'-Trehalose 6-phosphate (relation type not given).
* The complex of Thewi_1906 [dgaB]/Thewi_1910 [dgaB]/Thewi_2122 [dgaB] + Thewi_1908 [dgaD] + Thewi_1909 [dgaC] is linked to D-Glucosaminate-6-phosphate (relation type not given).
* The complex of Thewi_0196 [gatB] + Thewi_0197 [gatC] + Thewi_0189 [gatA] is linked to Galactitol 1-phosphate (relation type not given).
* The complex of Thewi_0313 [srlE] + Thewi_0316 [srlB] + Thewi_0312 [srlA] is linked to Sorbitol 6-phosphate (relation type not given).
* Thewi_0395 [cmtB]/Thewi_0393 [mtlA] is linked to D-Mannitol 1-phosphate (relation type not given).
* The complex of Thewi_0302 [ulaA] + Thewi_0301 [ulaB] is linked to L-Ascorbate 6-phosphate (relation type not given).
* The complex of Thewi_0364 [celB]/Thewi_0687 [celB] + Thewi_0363 [celA]/Thewi_0686 [celA] + Thewi_0373 [celC]/Thewi_0688 [celC] is linked to N,N'-Diacetylchitobiose 6'-phosphate/6-Phospho-beta-D-glucosyl-(1,4)-D-glucose (relation type not given).
* Thewi_1791 [ptsH] activates Thewi_2585 [fruA]/Thewi_2299 [fruB] by phosphorylation.
* D-Glucose is linked to Thewi_0320 [crr]/Thewi_0529 [crr] (relation type not given).
* D-Mannose is linked to the complex of Thewi_2120 [manZ] + Thewi_2131 [manY] + Thewi_1907 [manXa]/Thewi_1911 [manXa]/Thewi_2119 [manXa] (relation type not given).
* Thewi_2587 [fruK] is linked to beta-D-Fructose 1,6-bisphosphate (relation type not given).
* N-Acetyl-D-glucosamine is linked to Thewi_0528 [nagE] (relation type not given).
* Maltose/D-Glucose is linked to Thewi_0320 [crr]/Thewi_0529 [crr] (relation type not given).
* Arbutin/Salicin/Cellobiose is linked to Thewi_0320 [crr]/Thewi_0529 [crr] (relation type not given).
* N-Acetyl-D-galactosamine is linked to Thewi_0213 [agaF] (relation type not given).
* D-Galactosamine is linked to the complex of Thewi_0210 [agaB] + Thewi_0213 [agaF] + Thewi_0212 [agaD] + Thewi_0211 [agaC] (relation type not given).
* Nitrogen is linked to Thewi_2586 [ptsN] (relation type not given).
* alpha,alpha-Trehalose is linked to Thewi_0320 [crr]/Thewi_0529 [crr] (relation type not given).
* N-Acetylmuramate is linked to Thewi_0320 [crr]/Thewi_0529 [crr] (relation type not given).
* D-Sorbitol is linked to the complex of Thewi_0313 [srlE] + Thewi_0316 [srlB] + Thewi_0312 [srlA] (relation type not given).
* Galactitol is linked to the complex of Thewi_0196 [gatB] + Thewi_0197 [gatC] + Thewi_0189 [gatA] (relation type not given).
* 2-Amino-2-deoxy-D-gluconate is linked to the complex of Thewi_1906 [dgaB]/Thewi_1910 [dgaB]/Thewi_2122 [dgaB] + Thewi_1908 [dgaD] + Thewi_1909 [dgaC] (relation type not given).
* Mannitol is linked to Thewi_0395 [cmtB]/Thewi_0393 [mtlA] (relation type not given).
* Ascorbate is linked to the complex of Thewi_0302 [ulaA] + Thewi_0301 [ulaB] (relation type not given).
* Cellobiose/Chitobiose is linked to the complex of Thewi_0364 [celB]/Thewi_0687 [celB] + Thewi_0363 [celA]/Thewi_0686 [celA] + Thewi_0373 [celC]/Thewi_0688 [celC] (relation type not given).

[Genes]
* Thewi_2296: phosphoenolpyruvate-protein phosphotransferase [K08483; EC 2.7.3.9]
* Thewi_1791: Phosphotransferase system, phosphocarrier protein HPr [K02784]
* Thewi_0320: PTS system, glucose subfamily, IIA subunit [K02777; EC 2.7.1.-]
* Thewi_0529: PTS system, glucose subfamily, IIA subunit [K02777; EC 2.7.1.-]
* Thewi_0528: PTS system, N-acetylglucosamine-specific IIBC subunit [K02804; EC 2.7.1.193]
* Thewi_0395: phosphoenolpyruvate-dependent sugar phosphotransferase system EIIA 2 [K02798; EC 2.7.1.197]
* Thewi_0393: PTS system, mannitol-specific IIC subunit [K02800; EC 2.7.1.197]
* Thewi_0373: phosphotransferase system PTS lactose/cellobiose-specific IIA subunit [K02759; EC 2.7.1.196, 2.7.1.205]
* Thewi_0688: phosphotransferase system PTS lactose/cellobiose-specific IIA subunit [K02759; EC 2.7.1.196, 2.7.1.205]
* Thewi_0363: phosphotransferase system lactose/cellobiose-specific IIB subunit [K02760; EC 2.7.1.196, 2.7.1.205]
* Thewi_0686: phosphotransferase system lactose/cellobiose-specific IIB subunit [K02760; EC 2.7.1.196, 2.7.1.205]
* Thewi_0364: PTS system, lactose/cellobiose family IIC subunit [K02761]
* Thewi_0687: PTS system, lactose/cellobiose family IIC subunit [K02761]
* Thewi_1907: PTS system fructose subfamily IIA component [K02793; EC 2.7.1.191]
* Thewi_1911: PTS system fructose subfamily IIA component [K02793; EC 2.7.1.191]
* Thewi_2119: PTS system fructose subfamily IIA component [K02793; EC 2.7.1.191]
* Thewi_2131: phosphotransferase system PTS sorbose-specific IIC subunit [K02795]
* Thewi_2120: PTS system mannose/fructose/sorbose family IID component [K02796]
* Thewi_0213: PTS system fructose subfamily IIA component [K02744; EC 2.7.1.-]
* Thewi_0210: PTS system, mannose/fructose/sorbose family, IIB subunit [K10984; EC 2.7.1.-]
* Thewi_0211: phosphotransferase system PTS sorbose-specific IIC subunit [K10985]
* Thewi_0212: PTS system, mannose/fructose/sorbose family, IID subunit [K10986]
* Thewi_1906: PTS system sorbose subfamily IIB component [K17465; EC 2.7.1.203]
* Thewi_1910: PTS system sorbose subfamily IIB component [K17465; EC 2.7.1.203]
* Thewi_2122: PTS system sorbose subfamily IIB component [K17465; EC 2.7.1.203]
* Thewi_1909: phosphotransferase system PTS sorbose-specific IIC subunit [K17466]
* Thewi_1908: PTS system mannose/fructose/sorbose family IID component [K17467]
* Thewi_0316: PTS system glucitol/sorbitol-specific IIA component [K02781; EC 2.7.1.198]
* Thewi_0313: PTS system, glucitol/sorbitol-specific, IIBC subunit [K02782; EC 2.7.1.198]
* Thewi_0312: PTS system, glucitol/sorbitol-specific, IIC subunit [K02783]
* Thewi_0189: putative PTS IIA-like nitrogen-regulatory protein PtsN [K02773; EC 2.7.1.200]
* Thewi_0196: phosphotransferase system lactose/cellobiose-specific IIB subunit [K02774; EC 2.7.1.200]
* Thewi_0197: PTS system Galactitol-specific IIC component [K02775]
* Thewi_0301: phosphotransferase system lactose/cellobiose-specific IIB subunit [K02822; EC 2.7.1.194]
* Thewi_0302: PTS system galactitol-specific IIC component [K03475]
* Thewi_2585: PTS system, fructose subfamily, IIC subunit [K02770; EC 2.7.1.202]
* Thewi_2299: putative PTS IIA-like nitrogen-regulatory protein PtsN [K02768; EC 2.7.1.202]
* Thewi_2587: 1-phosphofructokinase [K00882; EC 2.7.1.56]
* Thewi_2586: putative PTS IIA-like nitrogen-regulatory protein PtsN [K02806; EC 2.7.1.-]

This pathway is Phosphotransferase system (PTS) - Thermoanaerobacter wiegelii.
KEGG pathway twi02060
Class: Environmental Information Processing > Membrane transport

The phosphoenolpyruvate (PEP)-dependent phosphotransferase system (PTS) is a major mechanism used by bacteria for uptake of carbohydrates, particularly hexoses, hexitols, and disaccharides, where the source of energy is from PEP. The PTS consists of two general components, enzyme I (EI) and histidine phosphocarrier protein (HPr), and of membrane-bound sugar specific permeases (enzymes II). Each enzyme II (EII) complex consists of one or two hydrophobic integral membrane domains (domains C and D) and two hydrophilic domains (domains A and B). EII complexes may exist as distinct proteins or as a single multidomain protein. The PTS catalyzes the uptake of carbohydrates and their conversion into their respective phosphoesters during transport. There are four successive phosphoryl transfers in the PTS. Initial autophosphorylation of EI, using PEP as a substrate, is followed by transfer of the phosphoryl group from EI to HPr. EIIA catalyzes the self-phosphoryl transfer from HPr after which the phosphoryl group is transferred to histidine or cysteine residues of EIIB. The sugar is transported through the membrane-bound EIIC and is phosphorylated by the appropriate sugar-specific EIIB.
